Organism: Rattus norvegicus (translated from human by orthology)
Evidence: text mining, prediction, high-throughput screens or automatic expansion of pathway diagrams; not curated as such by hand

Text-mined or predicted regulation:
- Transcription factors without a cited paper, each regulates transcription of [this gene product]: A0A8I5ZMQ8, A6IHU9, Egr1, Esr1, Ets1, Foxa1, Gata2, Tfap2c [PAZAR, DoRothEA confidence D]; Prdm14 [ReMap, DoRothEA confidence D]; Tp53 [HOCOMOCO, JASPAR, PAZAR, DoRothEA confidence C]

Target: Kcnj12
Identifier: Q6U7S0